L-proline biosynthesis in Gordonibacter pamelaeae 7-10-1-b

Class: Amino-acid biosynthesis. Proteins placed by automatic annotation (unreviewed entries).

Sub-pathway: L-glutamate 5-semialdehyde from L-glutamate
Step 1 of 2: glutamate 5-kinase (EC 2.7.2.11). Genes: proB (GPA_00590, D6E6B2)
  L-glutamate + ATP = L-glutamyl 5-phosphate + ADP [RHEA:14877]
